A KEGG organism pathway
Organism: Lytechinus variegatus (green sea urchin) (Eukaryotes > Animals > other Deuterostomes > Echinoderms)
Genes are placed on KEGG's reference pathway by orthology. The organism may not use every step.

## Reaction sequence 1 (genes listed for only part of it)
1. UDP-glucose <=> UDP-glucuronate. UDP-glucose + H2O + 2 NAD+ <=> UDP-glucuronate + 2 NADH + 2 H+ (R00286, EC 1.1.1.22). Catalysed by UDPglucose 6-dehydrogenase: ugdh (121416216).
2. UDP-glucuronate <=> beta-D-Glucuronoside. UDP-glucuronate + ROH <=> UDP + beta-D-Glucuronoside (R01383, EC 2.4.1.17). Catalysed by glucuronosyltransferase: 121405699, 121406323, 121406547, 121407552, 121407756, 121408616, 121408617, 121408618, 121408619, 121408776, 121409213, 121410018, 121410198, 121411226, 121412844, 121413786, 121414082, 121414083, 121414084, 121414883, 121415001, 121415166, 121416272, 121416273, 121416303, 121417983, 121417989, 121418571, 121419193, 121419669, 121419946, 121419947, 121420021, 121420023, 121420103, 121420176, 121420411, 121420443, 121420472, 121421152, 121421394, 121421448, 121424053, 121424295, 121424305, 121424319, 121424385, 121424485, 121425005, 121425554, 121425639, 121426301, 121426378, 121426563, 121426855, 121427753, 121428839.
3. beta-D-Glucuronoside => D-Glucuronate. H2O + beta-D-Glucuronoside <=> D-Glucuronate + Alcohol (R01478, EC 3.2.1.31). Catalysed by beta-glucuronidase: gusb (121410721).
4. D-Glucuronate <=> L-Gulonate. Reaction R01481. No gene is listed for this step.
5. L-Gulonate <=> 3-Dehydro-L-gulonate. L-Gulonate + NAD+ <=> 3-Dehydro-L-gulonate + NADH + H+ (R02640, EC 1.1.1.45). Catalysed by L-gulonate 3-dehydrogenase: 121413622, 121413623, 121413666, 121413667.
6. 3-Dehydro-L-gulonate <=> L-Xylulose. 3-Dehydro-L-gulonate <=> L-Xylulose + CO2 (R01905, EC 4.1.1.34). Catalysed by dehydro-L-gulonate decarboxylase: c11orf54 (121408652).
7. L-Xylulose <=> Xylitol. Xylitol + NADP+ <=> L-Xylulose + NADPH + H+ (R01904, EC 1.1.1.10). Catalysed by L-xylulose reductase: 121422815.
8. Xylitol <=> D-Xylulose. Xylitol + NAD+ <=> D-Xylulose + NADH + H+ (R01896, EC 1.1.1.14). Catalysed by L-iditol 2-dehydrogenase: 121414237, 121416258, 121416289.
9. D-Xylulose <=> D-Xylulose 5-phosphate. ATP + D-Xylulose <=> ADP + D-Xylulose 5-phosphate (R01639, EC 2.7.1.17). Catalysed by xylulokinase: 121411104, 121411156.

## Further reactions
- D-Glucose 1-phosphate => UDP-glucose. UTP + D-Glucose 1-phosphate <=> Diphosphate + UDP-glucose (R00289, EC 2.7.7.9). Catalysed by UTP--glucose-1-phosphate uridylyltransferase: ugp2 (121419248).
- D-Glucuronate <=> D-Glucuronate 1-phosphate. ATP + D-Glucuronate <=> ADP + D-Glucuronate 1-phosphate (R01476, EC 2.7.1.43). Catalysed by glucuronokinase: 121420382.
- Xylitol <=> D-Xylose. Xylitol + NADP+ <=> D-Xylose + NADPH + H+ (R01431, EC 1.1.1.21). Catalysed by aldehyde reductase: 121422977, 121425282, 121431945, 121432121.
- D-Xylose => D-Xylonolactone. D-Xylose + NADP+ <=> D-Xylonolactone + NADPH + H+ (R01430, EC 1.1.1.179). Catalysed by dihydrodiol dehydrogenase / D-xylose 1-dehydrogenase (NADP): 121405685, 121405940, 121405981, 121406139, 121406180, 121424308.
- D-Xylose <=> D-Xylulose (R01432, EC 5.3.1.5). Catalysed by xylose isomerase: 121431111.
- D-Ribulose 5-phosphate <=> D-Xylulose 5-phosphate (R01529, EC 5.1.3.1). Catalysed by ribulose-phosphate 3-epimerase: 121411663.
- D-Ribulose <=> D-Ribulose 5-phosphate. ATP + D-Ribulose <=> ADP + D-Ribulose 5-phosphate (R01526, EC 2.7.1.47). Catalysed by D-ribulokinase: fggy (121424540).
- L-Arabitol <=> L-Arabinose. L-Arabitol + NAD+ <=> L-Arabinose + NADH + H+ (R01758, EC 1.1.1.21). Catalysed by aldehyde reductase: 121422977, 121425282, 121431945, 121432121.
- L-Arabitol <=> L-Arabinose. L-Arabitol + NADP+ <=> L-Arabinose + NADPH + H+ (R01759, EC 1.1.1.21). Catalysed by aldehyde reductase: 121422977, 121425282, 121431945, 121432121.
- D-Ribitol 5-phosphate <=> CDP-ribitol. CTP + D-Ribitol 5-phosphate <=> Diphosphate + CDP-ribitol (R02921, EC 2.7.7.40). Catalysed by D-ribitol-5-phosphate cytidylyltransferase: crppa (121410364).
- D-Arabitol <=> D-Xylulose. D-Arabitol + NADP+ <=> D-Xylulose + NADPH + H+ (R07143, EC 1.1.1.287). Catalysed by D-arabinitol dehydrogenase (NADP+): 121415780, 121415892.
- D-Arabitol <=> D-Ribulose. D-Arabitol + NADP+ <=> D-Ribulose + NADPH + H+ (R07144, EC 1.1.1.287). Catalysed by D-arabinitol dehydrogenase (NADP+): 121415780, 121415892.

This pathway is Pentose and glucuronate interconversions - Lytechinus variegatus (green sea urchin).
KEGG pathway lvg00040
Class: Metabolism > Carbohydrate metabolism
